Thiamine metabolism - Lemur catta (Ring-tailed lemur)
KEGG pathway lcat00730
Organism: Lemur catta (Ring-tailed lemur) (Eukaryotes > Animals > Mammals > Primates)
Derived from the reference map by orthology, which does not show that the pathway is active here.
Class: Metabolism > Metabolism of cofactors and vitamins

Reactions:
Thiamin monophosphate => Thiamine. Thiamin monophosphate + H2O <=> Thiamine + Orthophosphate (R02135, EC 3.1.3.1, 3.1.3.2). Catalysed by alkaline phosphatase: ALPL (123635879), 123644092; low molecular weight phosphotyrosine protein phosphatase: ACP1 (123636554).
Thiamine => Thiamin diphosphate. ATP + Thiamine <=> AMP + Thiamin diphosphate (R00619, EC 2.7.6.2). Catalysed by thiamine pyrophosphokinase: TPK1 (123647133).
Thiamin triphosphate => Thiamin diphosphate. Thiamin triphosphate + H2O <=> Thiamin diphosphate + Orthophosphate (R00618, EC 3.6.1.28). Catalysed by thiamine-triphosphatase: THTPA (123620236).
Thiamin diphosphate => Thiamin triphosphate. Thiamin diphosphate + ADP <=> Thiamin triphosphate + AMP (R11319, EC 2.7.4.3). Catalysed by adenylate kinase: 123635122, AK5 (123635497), AK4 (123635557), AK2 (123635814), 123636091, AK7 (123644852), AK1 (123646426), AK8 (123646563).
[Enzyme]-cysteine + L-Cysteine => [Enzyme]-S-sulfanylcysteine. [Enzyme]-cysteine + L-Cysteine <=> [Enzyme]-S-sulfanylcysteine + L-Alanine (R07460, EC 2.8.1.7). Catalysed by cysteine desulfurase: NFS1 (123622388).

Compounds on the reference map, across all species:
NAD+; Pyridoxal phosphate; Pyruvate; Glycine; Thiamin diphosphate; L-Tyrosine; L-Cysteine; D-Glyceraldehyde 3-phosphate; Thiamine; Thiamin monophosphate; 4-Amino-5-hydroxymethyl-2-methylpyrimidine; Thiamine acetic acid; Thiamin triphosphate; Aminoimidazole ribotide; 5-(2-Hydroxyethyl)-4-methylthiazole; 4-Methyl-5-(2-phosphooxyethyl)thiazole; 4-Amino-2-methyl-5-(phosphooxymethyl)pyrimidine; 4-Amino-5-hydroxymethyl-2-methylpyrimidine diphosphate; Thiamine aldehyde; 1-Deoxy-D-xylulose 5-phosphate; Iminoglycine; Sulfur-carrier protein; [Enzyme]-cysteine; [Enzyme]-S-sulfanylcysteine; Adenylyl-[sulfur-carrier protein]; Thiocarboxy-[sulfur-carrier protein]; N-Formyl-4-amino-5-aminomethyl-2-methylpyrimidine; 2-[(2R,5Z)-2-Carboxy-4-methylthiazol-5(2H)-ylidene]ethyl phosphate; 2-(2-Carboxy-4-methylthiazol-5-yl)ethyl phosphate; 4-Amino-5-aminomethyl-2-methylpyrimidine; ADP-5-ethyl-4-methylthiazole-2-carboxylate

Related pathways:
Glycolysis / Gluconeogenesis; Purine metabolism; Glycine, serine and threonine metabolism; Cysteine and methionine metabolism; Phenylalanine, tyrosine and tryptophan biosynthesis; Vitamin B6 metabolism
